Pathway: Efferocytosis - Parasphingorhabdus halotolerans
KEGG pathway phao04148
Organism: Parasphingorhabdus halotolerans (Prokaryotes > Bacteria > Alphaproteobacteria > Parasphingorhabdus)
Genes are placed on KEGG's reference pathway by orthology. The organism may not use every step.
Class: Cellular Processes > Transport and catabolism

[Genes]
* HF685_02440: type III PLP-dependent enzyme [K01581; EC 4.1.1.17]
* petA (HF685_03420): ubiquinol-cytochrome c reductase iron-sulfur subunit [K00411; EC 7.1.1.8]
